A KEGG organism pathway
Organism: Tepidanaerobacter acetatoxydans Re1 (Prokaryotes > Bacteria > Clostridia > Tepidanaerobacter)
Derived from the reference map by orthology, which does not show that the pathway is active here.
Only part of this genome's gene assignments is listed here.

Interactions and regulation (reference wiring, genes placed by orthology)
- Orthophosphate is linked to TepRe1_0984 [phoR] (relation type not given).
- TepRe1_0866 [mcp]/TepRe1_2457 [mcp] activates TepRe1_1235 [cheY] by phosphorylation.
- TepRe1_1339 [cheR] activates TepRe1_0866 [mcp]/TepRe1_2457 [mcp] by methylation.
- TepRe1_0901 [nisR] induces expression of TepRe1_0901 [nisR].

Genes
- TepRe1_1339: MCP methyltransferase, CheR-type [K00575; EC 2.1.1.80]
- TepRe1_0159: alkaline phosphatase [K01077; EC 3.1.3.1]
- TepRe1_2495: Glutaminase [K01425; EC 3.5.1.2]
- TepRe1_2089: UDP-N-acetylglucosamine 2-epimerase (non-hydrolysing) [K01791; EC 5.1.3.14]
- TepRe1_2284: citrate lyase ligase [K01910; EC 6.2.1.22]
- TepRe1_0866: methyl-accepting chemotaxis sensory transducer with Cache sensor [K03406]
- TepRe1_2457: methyl-accepting chemotaxis sensory transducer [K03406]
- TepRe1_1235: response regulator receiver protein [K03413]
- TepRe1_0829: carbon storage regulator, CsrA [K03563]
- TepRe1_0984: multi-sensor signal transduction histidine kinase [K07636; EC 2.7.13.3]
- TepRe1_0769: integral membrane sensor signal transduction histidine kinase [K07650; EC 2.7.13.3]
- TepRe1_1702: DegS sensor signal transduction histidine kinase [K07777; EC 2.7.13.3]
- TepRe1_2099: protein of unknown function DUF112 transmembrane [K07793]
- TepRe1_1831: TRAP dicarboxylate transporter, DctP subunit [K11688]
- TepRe1_1587: Tripartite ATP-independent periplasmic transporter DctQ component [K11689]
- TepRe1_0901: two component transcriptional regulator, winged helix family [K20488]

This pathway is Two-component system - Tepidanaerobacter acetatoxydans Re1.
KEGG pathway tep02020
Class: Environmental Information Processing > Signal transduction

Two-component signal transduction systems enable bacteria to sense, respond, and adapt to changes in their environment or in their intracellular state. Each two-component system consists of a sensor protein-histidine kinase (HK) and a response regulator (RR). In the prototypical two-component pathway, the sensor HK phosphorylates its own conserved His residue in response to a signal(s) in the environment. Subsequently, the phosphoryl group of HK is transferred onto a specific Asp residue on the RR. The activated RR can then effect changes in cellular physiology, often by regulating gene expression. Two-component pathways thus often enable cells to sense and respond to stimuli by inducing changes in transcription.
